Organism: Ichthyobacterium seriolicida. Proteins placed by automatic annotation (unreviewed entries).

Other members. Genes: lspA (JBKA6_0947, A0A1J1EBS3)

Pathway: lipoprotein biosynthesis (signal peptide cleavage) (protein modification) in Ichthyobacterium seriolicida.
